EMBL GEMs Leptospira santarosai serovar Shermani str LT 821: Valine, leucine and isoleucine degradation
Organism: Leptospira santarosai serovar Shermani str LT 821
3 reactions and 4 genes.
The model file names no subsystems; reactions are grouped by the subsystem or pathway that their identifiers have in BiGG, VMH, KEGG or MetaCyc, so a group may be only a fragment of its pathway.

- H2O + Trans-2-Methylbut-2-enoyl-CoA <=> (S)-3-Hydroxy-2-methylbutyryl-CoA in the cytosol. 2 Methylprop 2 enoyl CoA  2 Methylbut 2 enoyl CoA (EC 4.2.1.17), encoded by WP_004461604.1 or WP_004464686.1.
- NAD+ + (S)-3-Hydroxy-2-methylbutyryl-CoA <=> H+ + NADH + 2-Methyl-3-acetoacetyl-CoA in the cytosol. 3 hydroxyacyl CoA dehydrogenase  2 Methylacetoacetyl CoA (EC 1.1.1.35), encoded by WP_004458709.1.
- CoA + 2-Methyl-3-acetoacetyl-CoA => Acetyl-CoA + Propanoyl-CoA in the cytosol. 2-Methylacetyl-CoA thiolase (EC 2.3.1.9), encoded by WP_004458912.1.